Phytohormone action > ethylene > perception and signal transduction > signal transducer EIN2 kinase (CTR1)
Olea europaea, MapMan bin assignment (PLAZA 5.0)

Identifier: 11.5.2.5
Parent bin: Phytohormone action > ethylene > perception and signal transduction

Genes assigned to this bin (2):
- Oeu018717.1
- Oeu033118.1
